Fatty acid synthesis in Salinicoccus qingdaonensis CGMCC 1 8895
Subsystem of EMBL GEMs Salinicoccus qingdaonensis CGMCC 1 8895, a genome-scale metabolic model of Salinicoccus qingdaonensis CGMCC 1 8895. It holds 3 reactions and 2 genes.
The model file names no subsystems; reactions are grouped by the subsystem or pathway that their identifiers have in BiGG, VMH, KEGG or MetaCyc, so a group may be only a fragment of its pathway.

1. B-ketoacyl synthetase (octadecanoate), EC 2.3.1.41
   Acetyl-CoA + 23 H+ + 8 Malonyl-CoA + 16 NADPH => 8 CO2 + 9 CoA + 7 H2O + 16 NADP+ + Octadecanoate (n-C18:0)  (cytosol)
   Genes: WP_092985769.1 and WP_092985771.1

2. B-ketoacyl synthetase (n-C18:1)
   Acetyl-CoA + 22 H+ + 8 Malonyl-CoA + 15 NADPH => 8 CO2 + 9 CoA + 7 H2O + 15 NADP+ + Octadecenoate (n-C18:1)  (cytosol)
   Genes: WP_092985769.1 and WP_092985771.1

3. B-ketoacyl synthetase (n-C16:1)
   Acetyl-CoA + 19 H+ + 7 Malonyl-CoA + 13 NADPH => 7 CO2 + 8 CoA + 6 H2O + Hexadecenoate (n-C16:1) + 13 NADP+  (cytosol)
   Genes: WP_092985769.1 and WP_092985771.1